Purine nucleoside salvage in Arenimonas composti TR7-09 = DSM 18010

Class: Purine metabolism. Proteins placed by automatic annotation (unreviewed entries).

Member: purine-nucleoside phosphorylase (EC 2.4.2.1). Genes: P873_00760 (A0A091BHB6)
  a purine D-ribonucleoside + phosphate = a purine nucleobase + alpha-D-ribose 1-phosphate [RHEA:19805]
